Peptidoglycan biosynthesis in Rhodococcus wratislaviensis NBRC 100605

Class: Cell wall biogenesis. Proteins placed by automatic annotation (unreviewed entries).

Member: D-alanine--D-alanine ligase (EC 6.3.2.4). Genes: ddl (RW1_097_02120, X0QIG5)
  2 D-alanine + ATP = D-alanyl-D-alanine + ADP + phosphate + H(+) [RHEA:11224]
Member: UDP-N-acetylmuramate dehydrogenase (EC 1.3.1.98). Genes: murB (RW1_048_00220, X0Q915)
  UDP-N-acetyl-alpha-D-muramate + NADP(+) = UDP-N-acetyl-3-O-(1-carboxyvinyl)-alpha-D-glucosamine + NADPH + H(+) [RHEA:12248]
Member: UDP-N-acetylmuramoyl-L-alanine--D-glutamate ligase (EC 6.3.2.9). Genes: murD (RW1_003_01730, X0PJV9)
  UDP-N-acetyl-alpha-D-muramoyl-L-alanine + D-glutamate + ATP = UDP-N-acetyl-alpha-D-muramoyl-L-alanyl-D-glutamate + ADP + phosphate + H(+) [RHEA:16429]
Member: UDP-N-acetylglucosamine 1-carboxyvinyltransferase (EC 2.5.1.7). Genes: murA (RW1_054_00710, X0PY96)
  phosphoenolpyruvate + UDP-N-acetyl-alpha-D-glucosamine = UDP-N-acetyl-3-O-(1-carboxyvinyl)-alpha-D-glucosamine + phosphate [RHEA:18681]
Member: UDP-N-acetylmuramate--L-alanine ligase (EC 6.3.2.8). Genes: murC (RW1_003_01760, X0PWI0)
  UDP-N-acetyl-alpha-D-muramate + L-alanine + ATP = UDP-N-acetyl-alpha-D-muramoyl-L-alanine + ADP + phosphate + H(+) [RHEA:23372]
Member: UDP-N-acetylmuramoyl-L-alanyl-D-glutamate--2,6-diaminopimelate ligase (EC 6.3.2.13). Genes: murE (RW1_003_01700, X0PY38)
  UDP-N-acetyl-alpha-D-muramoyl-L-alanyl-D-glutamate + meso-2,6-diaminopimelate + ATP = UDP-N-acetyl-alpha-D-muramoyl-L-alanyl-gamma-D-glutamyl-meso-2,6-diaminopimelate + ADP + phosphate + H(+) [RHEA:23676]
Member: peptidoglycan glycosyltransferase (EC 2.4.99.28). Genes: ftsW (RW1_003_01740, X0QVI0)
  [GlcNAc-(1->4)-Mur2Ac(oyl-L-Ala-gamma-D-Glu-L-Lys-D-Ala-D-Ala)](n)-di-trans,octa-cis-undecaprenyl diphosphate + beta-D-GlcNAc-(1->4)-Mur2Ac(oyl-L-Ala-gamma-D-Glu-L-Lys-D-Ala-D-Ala)-di-trans,octa-cis-undecaprenyl diphosphate = [GlcNAc-(1->4)-Mur2Ac(oyl-L-Ala-gamma-D-Glu-L-Lys-D-Ala-D-Ala)](n+1)-di-trans,octa-cis-undecaprenyl diphosphate + di-trans,octa-cis-undecaprenyl diphosphate + H(+) [RHEA:23708]
Member: UDP-N-acetylmuramoyl-tripeptide--D-alanyl-D-alanine ligase (EC 6.3.2.10). Genes: murF (RW1_003_01710, X0PWH3)
  D-alanyl-D-alanine + UDP-N-acetyl-alpha-D-muramoyl-L-alanyl-gamma-D-glutamyl-meso-2,6-diaminopimelate + ATP = UDP-N-acetyl-alpha-D-muramoyl-L-alanyl-gamma-D-glutamyl-meso-2,6-diaminopimeloyl-D-alanyl-D-alanine + ADP + phosphate + H(+) [RHEA:28374]
Member: phospho-N-acetylmuramoyl-pentapeptide-transferase (EC 2.7.8.13). Genes: mraY (RW1_003_01720, X0PK37)
  UDP-N-acetyl-alpha-D-muramoyl-L-alanyl-gamma-D-glutamyl-meso-2,6-diaminopimeloyl-D-alanyl-D-alanine + di-trans,octa-cis-undecaprenyl phosphate = di-trans,octa-cis-undecaprenyl diphospho-N-acetyl-alpha-D-muramoyl-L-alanyl-D-glutamyl-meso-2,6-diaminopimeloyl-D-alanyl-D-alanine + UMP [RHEA:28386]
Member: undecaprenyldiphospho-muramoylpentapeptide beta-N-acetylglucosaminyltransferase (EC 2.4.1.227). Genes: murG (RW1_003_01750, X0PY40)
  di-trans,octa-cis-undecaprenyl diphospho-N-acetyl-alpha-D-muramoyl-L-alanyl-D-glutamyl-meso-2,6-diaminopimeloyl-D-alanyl-D-alanine + UDP-N-acetyl-alpha-D-glucosamine = di-trans,octa-cis-undecaprenyl diphospho-[N-acetyl-alpha-D-glucosaminyl-(1->4)]-N-acetyl-alpha-D-muramoyl-L-alanyl-D-glutamyl-meso-2,6-diaminopimeloyl-D-alanyl-D-alanine + UDP + H(+) [RHEA:31227]
Member: lipid II isoglutaminyl synthase (glutamine-hydrolyzing) (EC 6.3.5.13); glutaminase (EC 3.5.1.2). Genes: gatD (RW1_010_01770, X0PN68)
  beta-D-GlcNAc-(1->4)-Mur2Ac(oyl-L-Ala-gamma-D-Glu-L-Lys-D-Ala-D-Ala)-di-trans,octa-cis-undecaprenyl diphosphate + L-glutamine + ATP + H2O = beta-D-GlcNAc-(1->4)-Mur2Ac(oyl-L-Ala-D-isoglutaminyl-L-Lys-D-Ala-D-Ala)-di-trans,octa-cis-undecaprenyl diphosphate + L-glutamate + ADP + phosphate + H(+) [RHEA:57928]
  L-glutamine + H2O = L-glutamate + NH4(+) [RHEA:15889]
Member: lipid II isoglutaminyl synthase (glutamine-hydrolyzing) (EC 6.3.5.13). Genes: murT (RW1_010_01760, X0PZP3)
  beta-D-GlcNAc-(1->4)-Mur2Ac(oyl-L-Ala-gamma-D-Glu-L-Lys-D-Ala-D-Ala)-di-trans,octa-cis-undecaprenyl diphosphate + L-glutamine + ATP + H2O = beta-D-GlcNAc-(1->4)-Mur2Ac(oyl-L-Ala-D-isoglutaminyl-L-Lys-D-Ala-D-Ala)-di-trans,octa-cis-undecaprenyl diphosphate + L-glutamate + ADP + phosphate + H(+) [RHEA:57928]
  beta-D-GlcNAc-(1->4)-Mur2Ac(oyl-L-Ala-gamma-D-Glu-L-Lys-D-Ala-D-Ala)-di-trans,octa-cis-undecaprenyl diphosphate + ATP = beta-D-GlcNAc-(1->4)-Mur2Ac(oyl-L-Ala-gamma-D-O-P-Glu-L-Lys-D-Ala-D-Ala)-di-trans,octa-cis-undecaprenyl diphosphate + ADP [RHEA:59488]
  beta-D-GlcNAc-(1->4)-Mur2Ac(oyl-L-Ala-gamma-D-O-P-Glu-L-Lys-D-Ala-D-Ala)-di-trans,octa-cis-undecaprenyl diphosphate + NH4(+) = beta-D-GlcNAc-(1->4)-Mur2Ac(oyl-L-Ala-D-isoglutaminyl-L-Lys-D-Ala-D-Ala)-di-trans,octa-cis-undecaprenyl diphosphate + phosphate + H(+) [RHEA:57932]
Other members. Genes: RW1_001_03010 (X0PJI6), murE (RW1_002_00750, X0PJP0), RW1_011_00180 (X0PN29), RW1_020_00140 (X0PR77), RW1_027_00430 (X0PSF7), RW1_040_00700 (X0PVX7), RW1_048_00210 (X0QAV1)
